AGORA2 Enterobacter cloacae ERR2221157: Urea cycle
Organism: Enterobacter cloacae ERR2221157
7 reactions and 8 genes.

- Acetyl-CoA + L-glutamate -> N-acetyl-L-glutamate(2-) + CoA + H+ in the cytosol. N-acetylglutamate synthase (EC 2.3.1.1), encoded by ERR2221157.contigs.RAST.CDS.3025. MetaNetX MNXR30582.
- N(2)-acetyl-L-ornithine + H2O <-> Acetate + Ornithine in the cytosol. Acetylornithine deacetylase, reversible (EC 3.5.1.14, 3.5.1.16), encoded by ERR2221157.contigs.RAST.CDS.313. MetaNetX MNXR30607.
- Carbamoyl phosphate + Ornithine <-> L-citrulline + H+ + phosphate in the cytosol. ornithine carbamoyltransferase (EC 2.1.3.3), encoded by ERR2221157.contigs.RAST.CDS.1515 or ERR2221157.contigs.RAST.CDS.1524. MetaNetX MNXR51003.
- H+ + Ornithine -> CO2 + Putrescine in the cytosol. Ornithine Decarboxylase (EC 4.1.1.17), encoded by ERR2221157.contigs.RAST.CDS.3349 or ERR2221157.contigs.RAST.CDS.2826. Rhea 22967; KEGG R00670; MetaNetX MNXR102209.
- S-Adenosylmethioninamine + Putrescine -> 5-Methylthioadenosine + H+ + Spermidine in the cytosol. Spermidine Synthase (EC 2.5.1.16), encoded by ERR2221157.contigs.RAST.CDS.1112. KEGG R01920; MetaNetX MNXR95860.
- 2-acetamido-5-oxopentanoate + NADP+ + phosphate <-> N-acetyl-L-gamma-glutamyl phosphate(3-) + H+ + NADPH in the cytosol. N-acetyl-g-glutamyl-phosphate reductase (EC 1.2.1.38), encoded by ERR2221157.contigs.RAST.CDS.314. MetaNetX MNXR571.
- L-Glutamate 5-semialdehyde -> 1-Pyrroline-5-carboxylate + H2O + H+ in the cytosol. L-Glutamate 5-Semialdehyde Dehydratase (Spontaneous), no gene assigned. Rhea 28237; KEGG R03314; MetaNetX MNXR99897.

Genes: ERR2221157.contigs.RAST.CDS.3025, ERR2221157.contigs.RAST.CDS.313, ERR2221157.contigs.RAST.CDS.314, ERR2221157.contigs.RAST.CDS.1515, ERR2221157.contigs.RAST.CDS.1524, ERR2221157.contigs.RAST.CDS.3349, ERR2221157.contigs.RAST.CDS.2826, ERR2221157.contigs.RAST.CDS.1112